# Protein modification > phosphorylation > protein serine/threonine phosphatase superfamily > PPM/PP2C Mn/Mg-dependent phosphatase families > clade B phosphatase

Organism: Tripterygium wilfordii
Source: MapMan bin assignment (PLAZA 5.0)

Genes assigned to this bin (5):
TWI18G0466, TWI31G0492, TWI53G1200, TWI75G0755, TWI75G1609

Identifier: 18.4.25.2.2
Parent bin: Protein modification > phosphorylation > protein serine/threonine phosphatase superfamily > PPM/PP2C Mn/Mg-dependent phosphatase families
